Protein translocation > peroxisome > PEX19 insertion system
Solanum lycopersicum, MapMan bin assignment (PLAZA 5.0)

Identifier: 23.4.2
Parent bin: Protein translocation > peroxisome
Child terms with annotated genes: Protein translocation > peroxisome > PEX19 insertion system > chaperone component PEX19 (1); Protein translocation > peroxisome > PEX19 insertion system > membrane anchor component PEX3 (3); Protein translocation > peroxisome > PEX19 insertion system > PEX3-recruiting component PEX16 (2)

Protein translocation > peroxisome > PEX19 insertion system > chaperone component PEX19 (1):
- LOC101252997 (peroxisome biogenesis protein 19-2)

Protein translocation > peroxisome > PEX19 insertion system > membrane anchor component PEX3 (3):
Solyc12g040480.2, LOC101251367, Solyc12g040500.2

Protein translocation > peroxisome > PEX19 insertion system > PEX3-recruiting component PEX16 (2):
LOC101266867, LOC101248207
